# Propanoate metabolism - Superficieibacter sp. HKU1
KEGG pathway supe00640
Organism: Superficieibacter sp. HKU1 (Prokaryotes > Bacteria > Enterobacteria > Superficieibacter)
Derived from the reference map by orthology, which does not show that the pathway is active here.
Class: Metabolism > Carbohydrate metabolism

[Reactions]
Propenoyl-CoA <=> 3-Hydroxypropionyl-CoA. 3-Hydroxypropionyl-CoA <=> Propenoyl-CoA + H2O (R03045, EC 4.2.1.17). Catalysed by 3-hydroxyacyl-CoA dehydrogenase / enoyl-CoA hydratase / 3-hydroxybutyryl-CoA epimerase: fadJ (P0H77_15165); 3-hydroxyacyl-CoA dehydrogenase / enoyl-CoA hydratase / 3-hydroxybutyryl-CoA epimerase / enoyl-CoA isomerase: fadB (P0H77_21680).
(Z)-But-2-ene-1,2,3-tricarboxylate <=> (2S,3R)-3-Hydroxybutane-1,2,3-tricarboxylate. (2S,3R)-3-Hydroxybutane-1,2,3-tricarboxylate <=> (Z)-But-2-ene-1,2,3-tricarboxylate + H2O (R04425, EC 4.2.1.99). Catalysed by aconitate hydratase 2 / 2-methylisocitrate dehydratase: acnB (P0H77_04770); aconitate hydratase A / 2-methylisocitrate dehydratase: acnA (P0H77_10110).
(2S,3R)-3-Hydroxybutane-1,2,3-tricarboxylate <=> Succinate. (2S,3R)-3-Hydroxybutane-1,2,3-tricarboxylate <=> Pyruvate + Succinate (R00409, EC 4.1.3.30). Catalysed by isocitrate/methylisocitrate lyase: aceA (P0H77_21405).
Propanoyl-CoA <=> Propionyladenylate. Propionyladenylate + CoA <=> AMP + Propanoyl-CoA (R00926, EC 6.2.1.1). Catalysed by acetyl-CoA synthetase: acs (P0H77_21010).
Propionyladenylate <=> Propanoate. ATP + Propanoate <=> Diphosphate + Propionyladenylate (R01354, EC 6.2.1.1). Catalysed by acetyl-CoA synthetase: acs.
Propanoyl phosphate <=> Propanoyl-CoA. Propanoyl-CoA + Orthophosphate <=> Propanoyl phosphate + CoA (R00921, EC 2.3.1.8). Catalysed by phosphate acetyltransferase: pta (P0H77_14880).
2-Oxobutanoate <=> Propanoyl-CoA. 2-Oxobutanoate + CoA <=> Propanoyl-CoA + Formate (R06987, EC 2.3.1.54). Catalysed by formate C-acetyltransferase: pflB (P0H77_08620), pflB (P0H77_19650).
Enzyme N6-(dihydrolipoyl)lysine => Enzyme N6-(lipoyl)lysine. Enzyme N6-(dihydrolipoyl)lysine + NAD+ <=> Enzyme N6-(lipoyl)lysine + NADH + H+ (R07618, EC 1.8.1.4). Catalysed by dihydrolipoyl dehydrogenase: lpdA (P0H77_04755).
Propanoate <=> Propanoyl phosphate. ATP + Propanoate <=> ADP + Propanoyl phosphate (R01353, EC 2.7.2.1, 2.7.2.15). Catalysed by acetate kinase: ackA (P0H77_14875); propionate kinase: tdcD (P0H77_17580), tdcD (P0H77_19655).
Propenoyl-CoA => Propanoyl-CoA. Propanoyl-CoA + NADP+ <=> Propenoyl-CoA + NADPH + H+ (R00919, EC 1.3.1.-). Catalysed by acrylyl-CoA reductase (NADPH): P0H77_02745.
beta-Alanine <=> 3-Oxopropanoate. beta-Alanine + 2-Oxoglutarate <=> 3-Oxopropanoate + L-Glutamate (R00908, EC 2.6.1.19). Catalysed by 4-aminobutyrate aminotransferase: P0H77_01665.
Acetyl-CoA => Malonyl-CoA. ATP + Acetyl-CoA + HCO3- <=> ADP + Orthophosphate + Malonyl-CoA (R00742, EC 6.4.1.2). Catalysed by acetyl-CoA carboxylase, biotin carboxylase subunit: accC (P0H77_02725); acetyl-CoA carboxylase carboxyl transferase subunit alpha: accA (P0H77_05130); acetyl-CoA carboxylase carboxyl transferase subunit beta: accD (P0H77_15050); acetyl-CoA carboxylase biotin carboxyl carrier protein: accB (P0H77_02730).
Succinate <=> Succinyl-CoA. ATP + Succinate + CoA <=> ADP + Orthophosphate + Succinyl-CoA (R00405, EC 6.2.1.5). Catalysed by succinyl-CoA synthetase alpha subunit: sucD (P0H77_07685); succinyl-CoA synthetase beta subunit: sucC (P0H77_07680).
2-Hydroxybutanoic acid <=> 2-Oxobutanoate. 2-Hydroxybutanoic acid + NAD+ <=> 2-Oxobutanoate + NADH + H+ (R01000, EC 1.1.1.27). Catalysed by L-lactate dehydrogenase: P0H77_11255.
Glycerone phosphate => Methylglyoxal. Glycerone phosphate <=> Methylglyoxal + Orthophosphate (R01016, EC 4.2.3.3). Catalysed by methylglyoxal synthase: mgsA (P0H77_08880).
Methylglyoxal => Hydroxyacetone. Methylglyoxal + NADPH + H+ <=> Hydroxyacetone + NADP+ (R02528, EC 1.1.1.-). Catalysed by NADP-dependent alcohol dehydrogenase: yqhD (P0H77_18940).
Hydroxyacetone => Propane-1,2-diol. Propane-1,2-diol + NAD+ <=> Hydroxyacetone + NADH + H+ (R10717, EC 1.1.1.6). Catalysed by glycerol dehydrogenase: P0H77_19400.
(S)-Lactaldehyde <=> Methylglyoxal. (S)-Lactaldehyde + NAD+ <=> Methylglyoxal + NADH + H+ (R10715, EC 1.1.1.6). Catalysed by glycerol dehydrogenase: P0H77_19400.
Propanal => Propane-1-ol. Propane-1-ol + NAD+ <=> Propanal + NADH + H+ (R02377, EC 1.1.1.202). Catalysed by 1-propanol dehydrogenase: P0H77_17555.
Propanal => Propanoyl-CoA. Propanal + NAD+ + CoA <=> Propanoyl-CoA + NADH + H+ (R09097, EC 1.2.1.87). Catalysed by propionaldehyde dehydrogenase: P0H77_17595.

[Compounds on the reference map, across all species]
Acetyl-CoA; Oxaloacetate; Succinate; Thiamin diphosphate; Malonyl-CoA; Succinyl-CoA; beta-Alanine; Propanoyl-CoA; 2-Oxobutanoate; Glycerone phosphate; Propanoate; (S)-Lactate; 3-Oxopropanoate; (S)-Lactaldehyde; Propanal; Acrylic acid; Methylglyoxal; Propane-1,2-diol; (S)-Methylmalonyl-CoA; Propynoate; Lactoyl-CoA; Propenoyl-CoA; 3-Hydroxypropanoate; (R)-Methylmalonyl-CoA; Methylmalonate; 2-Methylcitrate; beta-Alanyl-CoA; Propanoyl phosphate; (Z)-But-2-ene-1,2,3-tricarboxylate; (2S,3R)-3-Hydroxybutane-1,2,3-tricarboxylate; Hydroxyacetone; 3-Hydroxypropionyl-CoA; Propane-1-ol; Propionyladenylate; 2-Hydroxybutanoic acid; 3-Oxopropionyl-CoA; (S)-Methylmalonate semialdehyde; Enzyme N6-(lipoyl)lysine; Enzyme N6-(dihydrolipoyl)lysine; 2-(alpha-Hydroxypropyl)thiamine diphosphate; Enzyme N6-(S-propyldihydrolipoyl)lysine; 2-Methyl-trans-aconitate

[Related pathways]
Glycolysis / Gluconeogenesis; Citrate cycle (TCA cycle); Glycine, serine and threonine metabolism; Cysteine and methionine metabolism; Valine, leucine and isoleucine degradation; beta-Alanine metabolism; Pyruvate metabolism; C5-Branched dibasic acid metabolism; Pantothenate and CoA biosynthesis
